Organism: Bacillus thuringiensis. Proteins placed by automatic annotation (unreviewed entries).

Member: ribonucleoside-diphosphate reductase (EC 1.17.4.1). Genes: CAB88_06390 (A0A1B1L2N9), CAB88_06385 (A0A1B1L2S8)
  a 2'-deoxyribonucleoside 5'-diphosphate + [thioredoxin]-disulfide + H2O = a ribonucleoside 5'-diphosphate + [thioredoxin]-dithiol [RHEA:23252]

Pathway: DNA replication (genetic information processing) in Bacillus thuringiensis.
